Photosystem I in Marnyiella aurantia CX-624

Genome GCF_014041915.1 (Bacteroidota); 1 of 17 orthologous groups present.

- Ycf37, Photosystem I assembly protein Ycf37, contains TPR repeats (COG5714): H1R16_RS11245 (WP_181886454.1, 243 aa)
Not found in this genome: PsaA (COG5701), PsaB (COG5702), PsaC (COG5703), PsaD (COG5704), PsaE (COG5705), PsaF (COG5706), PsaI (COG5707), PsaJ (COG5708), PsaK (COG5709), PsaL (COG5710), PsaM (COG5711), Ycf4 (COG5712), Ycf3 (COG5713), Ycf33 (COG5715), LHCA5 (COG5743), PsaX (COG5745)
